Activation of the AP-1 family of transcription factors

Organism: Caenorhabditis elegans
Source: Reactome R-CEL-450341

Inferred computationally, by protein orthology, from the curated human pathway; names of forms and residue numbers follow that pathway's proteins.

Evidence (PubMed): 19167516, 9069263, 15564374, 7622446

Part of: MAPK targets/ Nuclear events mediated by MAP kinases

Steps (the source gives no order):

Step 1: c-FOS activation by phospho ERK1/2
Equation: 4 ATP + Homologues of FOS → 4 ADP + Homologues of p-T325,T331,S362,S374-FOS
Location: nucleoplasm
Catalyst: p-T,Y MAPK dimers, protein serine/threonine kinase activity (EC 2.7.11.-)
Where:
  Homologues of FOS = any of fos-1, zip-11
  Homologues of p-T325,T331,S362,S374-FOS = any of phospho-fos-1, phospho-zip-11
  phospho-fos-1: with O-phospho-L-serine at 362, O-phospho-L-serine at 374, O-phospho-L-threonine at 325, O-phospho-L-threonine at 331
  phospho-zip-11: with O-phospho-L-serine at 362, O-phospho-L-serine at 374, O-phospho-L-threonine at 325, O-phospho-L-threonine at 331
  p-T,Y MAPK dimers = any of p-T202, Y204 MAPK3 dimer, p-Y185,Y187 MAPK1 dimer
  p-T202, Y204 MAPK3 dimer = complex of 2 p-T202,Y204-MAPK3 (mpk-1)
  p-T202,Y204-MAPK3 (mpk-1): with O-phospho-L-threonine at 202, O4'-phospho-L-tyrosine at 204
  p-Y185,Y187 MAPK1 dimer = complex of 2 p-T185,Y187-MAPK1 (mpk-1)
  p-T185,Y187-MAPK1 (mpk-1): with O-phospho-L-threonine at 185, O4'-phospho-L-tyrosine at 187
Evidence (PubMed): 12134156, 7588633
Follows, from another pathway: Phosphorylated MAPKs translocate into the nucleus (in RAF/MAP kinase cascade)

Step 2: Phosphorylated MAPKs phosphorylate ATF-2
Equation: atf-7 + 2 ATP → 2 ADP + phospho-atf-7
Location: nucleoplasm
Catalyst: Activated MAPK kinases ERK1/2, JNK, p38, protein serine/threonine kinase activity (EC 2.7.11.-)
Where:
  phospho-atf-7: with O-phospho-L-threonine at 71, O-phospho-L-threonine at 69
  Activated MAPK kinases ERK1/2, JNK, p38 = any of p-MAPK11/p-MAPK14, Phosphorylated JNKs: MAPK8, MAPK9, MAPK10, p-T202,Y204-MAPK3 (mpk-1), p-T185,Y187-MAPK1 (mpk-1)
  p-MAPK11/p-MAPK14 = any of Homologues of p-T180,Y182-MAPK11, p-T180,Y182-MAPK14 (pmk-1)
  Homologues of p-T180,Y182-MAPK11 = any of p-T180,Y182-MAPK11 (pmk-3), p-T180,Y182-MAPK11 (pmk-1), p-T180,Y182-MAPK11 (pmk-2)
  p-T180,Y182-MAPK11 (pmk-3): with O-phospho-L-threonine at 180, O4'-phospho-L-tyrosine at 182
  p-T180,Y182-MAPK11 (pmk-1): with O-phospho-L-threonine at 180, O4'-phospho-L-tyrosine at 182
  p-T180,Y182-MAPK11 (pmk-2): with O-phospho-L-threonine at 180, O4'-phospho-L-tyrosine at 182
  p-T180,Y182-MAPK14 (pmk-1): with O-phospho-L-threonine at 180, O4'-phospho-L-tyrosine at 182
  Phosphorylated JNKs: MAPK8, MAPK9, MAPK10 = any of Homologues of p-T,Y-MAPK8, p-T183,Y185-MAPK9 (jnk-1), Homologues of p-T221,Y223-MAPK10
  Homologues of p-T,Y-MAPK8 = any of phospho-kgb-2 {O-phospho-L-threonine, O4'-phospho-L-tyrosine}, p-T,Y-MAPK8 (kgb-1), p-T,Y-MAPK8 (jnk-1), p-T,Y-MAPK8 (C49C3.10), p-T,Y-MAPK8 (Y51B9A.9)
  p-T,Y-MAPK8 (kgb-1): with O-phospho-L-threonine, O4'-phospho-L-tyrosine
  p-T,Y-MAPK8 (jnk-1): with O-phospho-L-threonine, O4'-phospho-L-tyrosine
  p-T,Y-MAPK8 (C49C3.10): with O-phospho-L-threonine, O4'-phospho-L-tyrosine
  p-T,Y-MAPK8 (Y51B9A.9): with O-phospho-L-threonine, O4'-phospho-L-tyrosine
  p-T183,Y185-MAPK9 (jnk-1): with O-phospho-L-threonine at 183, O4'-phospho-L-tyrosine at 185
  Homologues of p-T221,Y223-MAPK10 = any of phospho-kgb-2 {O-phospho-L-threonine at 221, O4'-phospho-L-tyrosine at 223}, p-T221,Y223-MAPK10 (kgb-1), p-T221,Y223-MAPK10 (jnk-1), p-T221,Y223-MAPK10 (C49C3.10), p-T221,Y223-MAPK10 (Y51B9A.9)
  p-T221,Y223-MAPK10 (kgb-1): with O-phospho-L-threonine at 221, O4'-phospho-L-tyrosine at 223
  p-T221,Y223-MAPK10 (jnk-1): with O-phospho-L-threonine at 221, O4'-phospho-L-tyrosine at 223
  p-T221,Y223-MAPK10 (C49C3.10): with O-phospho-L-threonine at 221, O4'-phospho-L-tyrosine at 223
  p-T221,Y223-MAPK10 (Y51B9A.9): with O-phospho-L-threonine at 221, O4'-phospho-L-tyrosine at 223
Evidence (PubMed): 10878576
Follows, from another pathway: Activated human JNKs migrate to nucleoplasm (in JNK (c-Jun kinases) phosphorylation and activation mediated by activated human TAK1); Activated human MKK3/MKK6 phosphorylates p38 MAPK complexed with MAPKAPK2 or MAPKAPK3 (in activated TAK1 mediates p38 MAPK activation); Phosphorylated MAPKs translocate into the nucleus (in RAF/MAP kinase cascade)

Genes (12): C49C3.10, Y51B9A.9, atf-7, fos-1, jnk-1, kgb-1, kgb-2, mpk-1, pmk-1, pmk-2, pmk-3, zip-11